Riboflavin biosynthesis in Aquaticitalea lipolytica

Class: Cofactor biosynthesis. Proteins placed by automatic annotation (unreviewed entries).

Sub-pathway: 2-hydroxy-3-oxobutyl phosphate from D-ribulose 5-phosphate
Step 1 of 1: 3,4-dihydroxy-2-butanone-4-phosphate synthase (EC 4.1.99.12). Genes: ribBA (GCM10011531_02090, A0A8J2XEU9)
  D-ribulose 5-phosphate = (2S)-2-hydroxy-3-oxobutyl phosphate + formate + H(+) [RHEA:18457]

Sub-pathway: 5-amino-6-(D-ribitylamino)uracil from GTP
Step 2 of 4: diaminohydroxyphosphoribosylaminopyrimidine deaminase (EC 3.5.4.26); 5-amino-6-(5-phosphoribosylamino)uracil reductase (EC 1.1.1.193). Genes: ribD (GCM10011531_17360, A0A8J2TSJ2)
  2,5-diamino-6-hydroxy-4-(5-phosphoribosylamino)-pyrimidine + H2O + H(+) = 5-amino-6-(5-phospho-D-ribosylamino)uracil + NH4(+) [RHEA:21868]
  5-amino-6-(5-phospho-D-ribitylamino)uracil + NADP(+) = 5-amino-6-(5-phospho-D-ribosylamino)uracil + NADPH + H(+) [RHEA:17845]

Sub-pathway: riboflavin from 2-hydroxy-3-oxobutyl phosphate and 5-amino-6-(D-ribitylamino)uracil
Step 1 of 2: 6,7-dimethyl-8-ribityllumazine synthase (EC 2.5.1.78). Genes: ribH (GCM10011531_18980, A0A8J2TQB1)
  (2S)-2-hydroxy-3-oxobutyl phosphate + 5-amino-6-(D-ribitylamino)uracil = 6,7-dimethyl-8-(1-D-ribityl)lumazine + phosphate + 2 H2O + H(+) [RHEA:26152]
